FAD biosynthesis in Kribbella sindirgiensis

Class: Cofactor biosynthesis. Proteins placed by automatic annotation (unreviewed entries).

Sub-pathway: FAD from FMN
Step 1 of 1: FAD synthase (EC 2.7.7.2); riboflavin kinase (EC 2.7.1.26). Genes: E0H50_26335 (A0A4R0IA29)
  FMN + ATP + H(+) = FAD + diphosphate [RHEA:17237]
  riboflavin + ATP = FMN + ADP + H(+) [RHEA:14357]
